# Dilated cardiomyopathy - Suncus etruscus (white-toothed pygmy shrew)
KEGG pathway setr05414
Organism: Suncus etruscus (white-toothed pygmy shrew) (Eukaryotes > Animals > Mammals > Eulipotyphla)
Genes are placed on KEGG's reference pathway by orthology. The organism may not use every step.
Class: Human Diseases > Cardiovascular disease

[Interactions and regulation (reference wiring, genes placed by orthology)]
LAMA1/LAMA2 binds DAG1.
DAG1 binds DAG1.
DAG1 binds the complex of SGCD + SGCG/SGCZ + SGCB + SGCA/SGCE.
126015875 [IGH] activates ADRB1.
ADRB1 activates GNAS/126013337 [GNAS].
GNAS/126013337 [GNAS] activates ADCY1 group (ADCY1, ADCY2, ADCY3, ADCY4, ADCY5, ADCY6, ADCY7, ADCY8, ADCY9).
ADCY1 group activates 3',5'-Cyclic AMP.
3',5'-Cyclic AMP activates PRKACB/PRKACA.
PRKACB/PRKACA activates CACNA1C group (CACNA1C, CACNA1D, CACNA1F, CACNA1S, CACNB1, CACNB2, CACNB3, CACNB4, CACNA2D1, CACNA2D2, CACNA2D3, CACNA2D4, CACNG1, CACNG2, CACNG3, CACNG4, CACNG5, CACNG6, CACNG7, CACNG8) and RYR2 by phosphorylation.
PRKACB/PRKACA inhibits PLN by phosphorylation.
PLN inhibits ATP2A3/ATP2A1/ATP2A2.
The complex of ITGA1 group (ITGA1, ITGA2, ITGA2B, ITGA3, ITGA4, ITGA5, ITGA6, ITGA7, ITGA8, ITGA9, ITGA10, ITGA11, ITGAV) + ITGB1 group (ITGB1, ITGB3, ITGB4, ITGB5, ITGB6, ITGB7, ITGB8) binds ACTG1/ACTB.
SSPN binds the complex of SGCD + SGCG/SGCZ + SGCB + SGCA/SGCE.
CAV3 binds NOS1.
NOS1 binds the complex of SNTA1/SNTB1/SNTB2 + DTNA.
TNNC1 binds TNNI3 and TNNT2.
TNNT2 binds TNNI3 and TPM1/TPM2/TPM4.
TNNI3 binds ACTC1.
ACTC1 binds TPM1/TPM2/TPM4 and MYH7/126001345 [MYH6_7].
MYH7/126001345 [MYH6_7] binds MYL3 and MYL2.
MYBPC3 binds MYH7/126001345 [MYH6_7].

[Genes]
TNF (125996221): tumor necrosis factor [K03156]
ADRB1 (125994915): beta-1 adrenergic receptor [K04141]
PRKACB (126005939): cAMP-dependent protein kinase catalytic subunit beta isoform X1 [K04345; EC 2.7.11.11]
PRKACA (126030328): cAMP-dependent protein kinase catalytic subunit alpha [K04345; EC 2.7.11.11]
GNAS (126013317): LOW QUALITY PROTEIN: guanine nucleotide-binding protein G(s) subunit alpha [K04632]
126013337: neuroendocrine secretory protein 55-like [K04632]
CACNA1C (126022196): voltage-dependent L-type calcium channel subunit alpha-1C [K04850]
CACNA1D (126013230): LOW QUALITY PROTEIN: voltage-dependent L-type calcium channel subunit alpha-1D [K04851]
CACNA1F (125999147): LOW QUALITY PROTEIN: voltage-dependent L-type calcium channel subunit alpha-1F [K04853]
CACNA1S (126004344): voltage-dependent L-type calcium channel subunit alpha-1S [K04857]
CACNA2D1 (126013608): voltage-dependent calcium channel subunit alpha-2/delta-1 [K04858]
CACNA2D2 (126014017): voltage-dependent calcium channel subunit alpha-2/delta-2 isoform X1 [K04859]
CACNA2D3 (126014432): LOW QUALITY PROTEIN: voltage-dependent calcium channel subunit alpha-2/delta-3 [K04860]
CACNA2D4 (126022195): voltage-dependent calcium channel subunit alpha-2/delta-4 [K04861]
CACNB1 (126017373): voltage-dependent L-type calcium channel subunit beta-1 isoform X1 [K04862]
CACNB2 (126014465): voltage-dependent L-type calcium channel subunit beta-2 isoform X1 [K04863]
CACNB3 (126022513): voltage-dependent L-type calcium channel subunit beta-3 isoform X1 [K04864]
CACNB4 (126008765): voltage-dependent L-type calcium channel subunit beta-4 isoform X1 [K04865]
CACNG1 (126019212): voltage-dependent calcium channel gamma-1 subunit [K04866]
CACNG2 (126006287): voltage-dependent calcium channel gamma-2 subunit [K04867]
CACNG3 (126030924): voltage-dependent calcium channel gamma-3 subunit [K04868]
CACNG4 (126018659): LOW QUALITY PROTEIN: voltage-dependent calcium channel gamma-4 subunit [K04869]
CACNG5 (126018836): voltage-dependent calcium channel gamma-5 subunit [K04870]
CACNG6 (126028041): voltage-dependent calcium channel gamma-6 subunit [K04871]
CACNG7 (126028026): voltage-dependent calcium channel gamma-7 subunit isoform X1 [K04872]
CACNG8 (126028033): voltage-dependent calcium channel gamma-8 subunit [K04873]
RYR2 (126030795): ryanodine receptor 2 [K04962]
IGF1 (126022310): insulin-like growth factor I isoform X1 [K05459]
LAMA1 (126004466): laminin subunit alpha-1 [K05637]
LAMA2 (126005849): laminin subunit alpha-2 [K05637]
ACTG1 (126013539): actin, cytoplasmic 2 [K05692]
ACTB (126030444): actin, cytoplasmic 1 [K05692]
ITGB1 (126013943): integrin beta-1 [K05719]
SLC8A3 (126003977): sodium/calcium exchanger 3 isoform X1 [K05849]
SLC8A1 (126023867): sodium/calcium exchanger 1 isoform X1 [K05849]
SLC8A2 (126028196): sodium/calcium exchanger 2 [K05849]
PLN (126006047): cardiac phospholamban [K05852]
ATP2A3 (126020656): sarcoplasmic/endoplasmic reticulum calcium ATPase 3 [K05853; EC 7.2.2.10]
ATP2A1 (126029517): sarcoplasmic/endoplasmic reticulum calcium ATPase 1 [K05853; EC 7.2.2.10]
ATP2A2 (126030555): sarcoplasmic/endoplasmic reticulum calcium ATPase 2 [K05853; EC 7.2.2.10]
TNNC1 (126014140): troponin C, slow skeletal and cardiac muscles [K05865]
DAG1 (126014025): dystroglycan 1 [K06265]
ITGA2B (126020216): LOW QUALITY PROTEIN: integrin alpha-IIb [K06476]
ITGA1 (126000963): LOW QUALITY PROTEIN: integrin alpha-1 [K06480]
ITGA2 (126001843): integrin alpha-2 [K06481]
ITGA3 (126016471): integrin alpha-3 [K06482]
ITGA4 (126008620): integrin alpha-4 [K06483]
ITGA5 (126022672): integrin alpha-5 [K06484]
ITGA6 (126009161): integrin alpha-6 [K06485]
ITGAV (126008895): integrin alpha-V [K06487]
ITGB3 (126020271): integrin beta-3 [K06493]
ITGB4 (126001270): integrin beta-4 [K06525]
ITGA7 (126022964): integrin alpha-7 isoform X1 [K06583]
ITGA8 (126014205): LOW QUALITY PROTEIN: integrin alpha-8 [K06584]
ITGA9 (125998190): integrin alpha-9 [K06585]
ITGA10 (126020678): integrin alpha-10 isoform X1 [K06586]
ITGA11 (126016077): integrin alpha-11 [K06587]
ITGB5 (126026177): integrin beta-5 [K06588]
ITGB6 (126009024): integrin beta-6 isoform X1 [K06589]
ITGB7 (126022467): integrin beta-7 [K06590]
ITGB8 (126025997): integrin beta-8 [K06591]
126015875: immunoglobulin alpha-2 heavy chain-like [K06856]
DES (126001060): desmin [K07610]
ADCY1 (126029834): adenylate cyclase type 1 [K08041; EC 4.6.1.1]
ADCY2 (126000769): adenylate cyclase type 2 [K08042; EC 4.6.1.1]
ADCY3 (126024026): adenylate cyclase type 3 [K08043; EC 4.6.1.1]
ADCY4 (126001049): adenylate cyclase type 4 [K08044; EC 4.6.1.1]
ADCY5 (126026247): adenylate cyclase type 5 [K08045; EC 4.6.1.1]
ADCY6 (126022668): adenylate cyclase type 6 [K08046; EC 4.6.1.1]
ADCY7 (126027080): adenylate cyclase type 7 [K08047; EC 4.6.1.1]
ADCY8 (125997104): adenylate cyclase type 8 isoform X1 [K08048; EC 4.6.1.1]
ADCY9 (126001221): adenylate cyclase type 9 [K08049; EC 4.6.1.1]
AGT (126013421): angiotensinogen [K09821]
MYL2 (126031105): myosin regulatory light chain 2, ventricular/cardiac muscle isoform isoform X1 [K10351]
TPM1 (126008773): tropomyosin alpha-1 chain isoform X1 [K10373]
TPM2 (126009446): tropomyosin 2 [K10374]
TPM4 (126029452): tropomyosin 4 [K10375]
TNNI3 (126028716): troponin I, cardiac muscle [K12044]
TNNT2 (126004359): troponin T, cardiac muscle [K12045]
ACTC1 (126032092): actin, alpha cardiac muscle 1 isoform X1 [K12314]
SGCD (126011981): delta-sarcoglycan [K12563]
SGCG (126015761): gamma-sarcoglycan [K12564]
SGCA (126020522): alpha-sarcoglycan [K12565]
SGCB (126032472): beta-sarcoglycan [K12566]
TTN (126008623): LOW QUALITY PROTEIN: titin [K12567; EC 2.7.11.1]
MYBPC3 (126018601): myosin-binding protein C, cardiac-type [K12568]
EMD (125999085): emerin [K12569]
LMNA (126020706): lamin [K12641]
MYL3 (126014099): myosin light chain 3 [K12749]
CAV3 (125998095): caveolin-3 [K12959]
NOS1 (126030681): nitric oxide synthase, brain [K13240; EC 1.14.13.39]
TGFB1 (126028183): transforming growth factor beta-1 proprotein [K13375]
TGFB2 (126003348): transforming growth factor beta-2 proprotein isoform X1 [K13376]
TGFB3 (126004037): transforming growth factor beta-3 proprotein isoform X1 [K13377]
126001345: myosin heavy chain 6/7 [K17751]
MYH7 (126001459): myosin heavy chain 6/7 [K17751]
SSPN (126022821): sarcospan [K22194]
SNTA1 (126017344): alpha-syntrophin [K24063]
SNTB1 (126009071): beta-syntrophin [K24064]
SNTB2 (126027418): beta-syntrophin [K24064]
DTNA (126003451): dystrobrevin alpha [K26998]
SGCE (126024198): epsilon-sarcoglycan [K27061]
SGCZ (126006899): zeta-sarcoglycan [K27062]
